Protein biosynthesis > organelle machinery > mitochondrial ribosome biogenesis > large ribosomal subunit proteome > component bL28m
Chenopodium quinoa, MapMan bin assignment (MapMan store resource 546)

Identifier: 17.6.1.2.25
Parent bin: Protein biosynthesis > organelle machinery > mitochondrial ribosome biogenesis > large ribosomal subunit proteome

Genes assigned to this bin (2):
- aur62027459-ra
- aur62027460-ra
